L-histidine biosynthesis in Roseimaritima multifibrata

Class: Amino-acid biosynthesis. Proteins placed by automatic annotation (unreviewed entries).

Sub-pathway: L-histidine from 5-phospho-alpha-D-ribose 1-diphosphate
Step 1 of 9: ATP phosphoribosyltransferase (EC 2.4.2.17). Genes: hisG (FF011L_43030, A0A517MKT9)
  1-(5-phospho-beta-D-ribosyl)-ATP + diphosphate = 5-phospho-alpha-D-ribose 1-diphosphate + ATP [RHEA:18473]
Step 2 of 9: phosphoribosyl-ATP diphosphatase (EC 3.6.1.31). Genes: hisE (FF011L_43040, A0A517ML55)
  1-(5-phospho-beta-D-ribosyl)-ATP + H2O = 1-(5-phospho-beta-D-ribosyl)-5'-AMP + diphosphate + H(+) [RHEA:22828]
Step 3 of 9: phosphoribosyl-AMP cyclohydrolase (EC 3.5.4.19); phosphoribosyl-ATP diphosphatase (EC 3.6.1.31). Genes: hisI (FF011L_26330, A0A517MG49)
  1-(5-phospho-beta-D-ribosyl)-5'-AMP + H2O = 1-(5-phospho-beta-D-ribosyl)-5-[(5-phospho-beta-D-ribosylamino)methylideneamino]imidazole-4-carboxamide [RHEA:20049]
  1-(5-phospho-beta-D-ribosyl)-ATP + H2O = 1-(5-phospho-beta-D-ribosyl)-5'-AMP + diphosphate + H(+) [RHEA:22828]
Step 4 of 9: 1-(5-phosphoribosyl)-5-[(5-phosphoribosylamino)methylideneamino]imidazole-4-carboxamide isomerase (EC 5.3.1.16). Genes: hisA_2 (FF011L_29590, A0A517MH22)
  1-(5-phospho-beta-D-ribosyl)-5-[(5-phospho-beta-D-ribosylamino)methylideneamino]imidazole-4-carboxamide = 5-[(5-phospho-1-deoxy-D-ribulos-1-ylimino)methylamino]-1-(5-phospho-beta-D-ribosyl)imidazole-4-carboxamide [RHEA:15469]
Step 5 of 9: imidazole glycerol-phosphate synthase (EC 4.3.2.10). Genes: hisF (FF011L_14840, A0A517MCX7)
  5-[(5-phospho-1-deoxy-D-ribulos-1-ylimino)methylamino]-1-(5-phospho-beta-D-ribosyl)imidazole-4-carboxamide + L-glutamine = D-erythro-1-(imidazol-4-yl)glycerol 3-phosphate + 5-amino-1-(5-phospho-beta-D-ribosyl)imidazole-4-carboxamide + L-glutamate + H(+) [RHEA:24793]
Step 5 of 9: imidazole glycerol-phosphate synthase (EC 4.3.2.10); glutaminase (EC 3.5.1.2). Genes: hisH1 (FF011L_12810, A0A517MCB6)
  5-[(5-phospho-1-deoxy-D-ribulos-1-ylimino)methylamino]-1-(5-phospho-beta-D-ribosyl)imidazole-4-carboxamide + L-glutamine = D-erythro-1-(imidazol-4-yl)glycerol 3-phosphate + 5-amino-1-(5-phospho-beta-D-ribosyl)imidazole-4-carboxamide + L-glutamate + H(+) [RHEA:24793]
  L-glutamine + H2O = L-glutamate + NH4(+) [RHEA:15889]
Step 6 of 9: imidazoleglycerol-phosphate dehydratase (EC 4.2.1.19). Genes: hisB (FF011L_35950, A0A517MIV4)
  D-erythro-1-(imidazol-4-yl)glycerol 3-phosphate = 3-(imidazol-4-yl)-2-oxopropyl phosphate + H2O [RHEA:11040]
Step 7 of 9: histidinol-phosphate transaminase (EC 2.6.1.9). Genes: hisC (FF011L_35940, A0A517MIT9)
  L-histidinol phosphate + 2-oxoglutarate = 3-(imidazol-4-yl)-2-oxopropyl phosphate + L-glutamate [RHEA:23744]
Step 8 of 9: histidinol-phosphatase (EC 3.1.3.15). Genes: hisK (FF011L_08100, A0A517MB21)
  L-histidinol phosphate + H2O = L-histidinol + phosphate [RHEA:14465]
Step 9 of 9: histidinol dehydrogenase (EC 1.1.1.23). Genes: hisD (FF011L_21050, A0A517MEM5)
  L-histidinol + 2 NAD(+) + H2O = L-histidine + 2 NADH + 3 H(+) [RHEA:20641]
